Organism: Glaesserella parasuis SH0165. Proteins placed by automatic annotation (unreviewed entries).

Sub-pathway: carbamoyl phosphate from bicarbonate
Step 1 of 1: carbamoyl-phosphate synthase (glutamine-hydrolyzing) (EC 6.3.5.5). Genes: carA (HAPS_1892, B8F7S8)
  hydrogencarbonate + L-glutamine + 2 ATP + H2O = carbamoyl phosphate + L-glutamate + 2 ADP + phosphate + 2 H(+) [RHEA:18633]
  L-glutamine + H2O = L-glutamate + NH4(+) [RHEA:15889]
Step 1 of 1: carbamoyl-phosphate synthase (glutamine-hydrolyzing) (EC 6.3.5.5); carbamoyl-phosphate synthase (ammonia) (EC 6.3.4.16). Genes: carB (HAPS_1893, B8F7S9)
  hydrogencarbonate + L-glutamine + 2 ATP + H2O = carbamoyl phosphate + L-glutamate + 2 ADP + phosphate + 2 H(+) [RHEA:18633]
  hydrogencarbonate + NH4(+) + 2 ATP = carbamoyl phosphate + 2 ADP + phosphate + 2 H(+) [RHEA:18029]

Sub-pathway: L-arginine from L-ornithine and carbamoyl phosphate
Step 2 of 3: argininosuccinate synthase (EC 6.3.4.5). Genes: argG (HAPS_0970, B8F5J3)
  L-citrulline + L-aspartate + ATP = 2-(N(omega)-L-arginino)succinate + AMP + diphosphate + H(+) [RHEA:10932]

Pathway: L-arginine biosynthesis (amino-acid biosynthesis) in Glaesserella parasuis SH0165.
